Mismatch repair - Rickettsia amblyommatis Ac37
KEGG pathway rab03430
Organism: Rickettsia amblyommatis Ac37 (Prokaryotes > Bacteria > Alphaproteobacteria > Rickettsia)
Derived from the reference map by orthology, which does not show that the pathway is active here.
Class: Genetic Information Processing > Replication and repair

## Genes
AL573_02605: DNA mismatch repair protein MutS [K03555]
AL573_00400: DNA mismatch repair protein MutL [K03572]
AL573_03695: DNA helicase II [K03657; EC 5.6.2.4]
AL573_06100: exodeoxyribonuclease VII large subunit [K03601; EC 3.1.11.6]
AL573_02990: exodeoxyribonuclease VII small subunit [K03602; EC 3.1.11.6]
AL573_04080: recombinase RecJ [K07462; EC 3.1.-.-]
AL573_00055: single-stranded DNA-binding protein [K03111]
AL573_06955: DNA polymerase III subunit alpha [K02337; EC 2.7.7.7]
AL573_03505: DNA polymerase III subunit beta [K02338; EC 2.7.7.7]
AL573_00255: DNA polymerase III subunit gamma/tau [K02343; EC 2.7.7.7]
AL573_01745: DNA polymerase III subunit delta [K02340; EC 2.7.7.7]
AL573_01585: DNA polymerase III subunit delta' [K02341; EC 2.7.7.7]
AL573_06490: DNA polymerase III subunit epsilon [K02342; EC 2.7.7.7]
AL573_00320: DNA polymerase III subunit chi [K02339; EC 2.7.7.7]
AL573_06425: aromatic ring-opening dioxygenase LigA [K01972; EC 6.5.1.2]
AL573_05260: DNA methyltransferase [K06223; EC 2.1.1.72]
